Cell division > DNA replication > preinitiation > MCM replicative DNA helicase complex > associated component BICE1
Glycine max, MapMan bin assignment (MapMan store resource 533)

Identifier: 13.1.1.2.8
Parent bin: Cell division > DNA replication > preinitiation > MCM replicative DNA helicase complex

Genes assigned to this bin (1):
- LOC100795378 (cell division cycle protein 123 homolog)
